Organism: Actinidia chinensis
Source: MapMan bin assignment (PLAZA 5.0)

Genes assigned to this bin (8):
Actinidia15211 Actinidia17776 Actinidia18381 Actinidia21275 Actinidia22101 Actinidia24962 Actinidia29442 Actinidia30570

MapMan bin: Chromatin organisation > post-translational histone modification > histone lysine methylation > class-II histone methyltransferase (ASH)
Identifier: 12.3.3.3
Parent bin: Chromatin organisation > post-translational histone modification > histone lysine methylation
